Path2Models BMID000000140659: Tyrosine metabolism
Organism: Ruegeria sp. (strain TM1040)
24 reactions and 33 genes.
The model assigns no subsystems; reactions are grouped by the KEGG pathway of their KEGG reaction, so a group may be only a fragment of its pathway. Arrows are two-way because the pipeline did not curate directions.

1. Succinate-semialdehyde:NADP+ oxidoreductase (MNXR4910_i), EC 1.2.1.16, 1.2.1.79
   2 H(+) + succinate(2-) + NADPH <-> 4-oxobutanoate + H2O + NADP(+)  (intracellular)
   Genes: TM1040_1597 or TM1040_2493 or TM1040_3263 or MetaCyc_GHCT_1625_MONOMER or MetaCyc_GHCT_2537_MONOMER or MetaCyc_GHCT_2738_MONOMER or MetaCyc_GHCT_3322_MONOMER
   KEGG R00714

2. 5-carboxymethyl-2-hydroxymuconic-semialdehyde:NADP+ oxidoreductase (MNXR59642_i), EC 1.1.1.312, 1.2.1.45
   H(+) + H(+) + (3E)-5-oxopent-3-ene-1,2,5-tricarboxylate + NADPH <-> 5-Carboxymethyl-2-hydroxymuconic semialdehyde + H2O + NADP(+)  (intracellular)
   Genes: TM1040_3468
   KEGG R04419

3. 5-carboxymethyl-2-hydroxymuconic-semialdehyde:NAD+ oxidoreductase (MNXR56603_i), EC 1.1.1.312, 1.2.1.45, 1.2.1.60
   2 H(+) + NADH(2-) + (3E)-5-oxopent-3-ene-1,2,5-tricarboxylate <-> 5-Carboxymethyl-2-hydroxymuconic semialdehyde + H2O + NAD(+)  (intracellular)
   Genes: TM1040_3468
   KEGG R04418

4. Succinate-semialdehyde:NAD+ oxidoreductase (MNXR4909_i), EC 1.2.1.16, 1.2.1.24
   2 H(+) + NADH(2-) + succinate(2-) <-> 4-oxobutanoate + H2O + NAD(+)  (intracellular)
   Genes: TM1040_1597 or TM1040_2493 or TM1040_3263
   KEGG R00713

5. 3,4-dihydroxyphenylethyleneglycol:NAD+ oxidoreductase (MNXR111_i), EC 1.1.1.1
   3,4-dihydroxyphenylethyleneglycol + NAD(+) <-> H(+) + NADH(2-) + 3,4-dihydroxymandelaldehyde  (intracellular)
   Genes: TM1040_0040 or TM1040_0536
   KEGG R04880

6. 3,4-Dihydroxymandelaldehyde:NAD+ oxidoreductase (MNXR117_i), EC 1.2.1.3, 1.2.1.5
   H(+) + H(+) + NADH(2-) + 3,4-dihydroxymandelate <-> 3,4-dihydroxymandelaldehyde + H2O + NAD(+)  (intracellular)
   Genes: MetaCyc_GHCT_525_MONOMER or MetaCyc_GHCT_3692_MONOMER
   KEGG R04882

7. 3-Methoxy-4-hydroxyphenylglycolaldehyde:NAD+ oxidoreductase (MNXR177_i), EC 1.2.1.3, 1.2.1.5
   2 H(+) + NADH(2-) + vanillylmandelate <-> 3-methoxy-4-hydroxyphenylglycolaldehyde + H2O + NAD(+)  (intracellular)
   Genes: MetaCyc_GHCT_525_MONOMER or MetaCyc_GHCT_3692_MONOMER
   KEGG R04891

8. 3,4-Dihydroxyphenylacetaldehyde:NAD+ oxidoreductase (MNXR115_i), EC 1.2.1.29, 1.2.1.3, 1.2.1.5
   2 H(+) + NADH(2-) + (3,4-dihydroxyphenyl)acetate <-> 3,4-dihydroxyphenylacetaldehyde + H2O + NAD(+)  (intracellular)
   Genes: MetaCyc_GHCT_525_MONOMER or MetaCyc_GHCT_3692_MONOMER
   KEGG R03300

9. 4-hydroxy-2-oxo-heptandioate succinate semialdehyde-lyase (pyruvate-forming) (MNXR59271_i), EC 4.1.2.-, 4.1.2.n4
   4-oxobutanoate + pyruvate <-> 4-hydroxy-2-ketopimelate  (intracellular)
   Genes: TM1040_3463
   KEGG R01645, R01647

10. R04895 (MNXR59732_i), EC 4.2.1.-
   2-oxohept-3-enedioate + H2O <-> 4-hydroxy-2-ketopimelate  (intracellular)
   Genes: TM1040_3464
   KEGG R04895, R06897

11. R04131 (MNXR59607_i), EC 4.2.1.-
   H2O + 2-Oxohept-3-enedioate <-> 4-hydroxy-2-ketopimelate  (intracellular)
   Genes: TM1040_3464
   KEGG R04131, R04132

12. 3,4-Dihydroxy-L-phenylalanine carboxy-lyase (MNXR159_i), EC 4.1.1.25, 4.1.1.28
   H(+) + L-dopa zwitterion <-> CO(2) + dopamine  (intracellular)
   Genes: TM1040_3466 or MetaCyc_GHCT_3527_MONOMER
   KEGG R02080

13. 4-Hydroxyphenylpyruvate:oxygen oxidoreductase (hydroxylating,decarboxylating) (MNXR120_i), EC 1.13.11.27
   CO(2) + homogentisate <-> 3-(4-hydroxyphenyl)pyruvate + dioxygen  (intracellular)
   Genes: TM1040_0582 or MetaCyc_GHCT_593_MONOMER
   KEGG R02521

14. L-tyrosine:2-oxoglutarate aminotransferase (MNXR32524_i), EC 2.6.1.1, 2.6.1.5, 2.6.1.57, 2.6.1.9
   2-oxoglutarate + L-tyrosine zwitterion <-> 3-(4-hydroxyphenyl)pyruvate + L-glutamate  (intracellular)
   Genes: TM1040_1734 or TM1040_1981 or TM1040_2101 or TM1040_2635 or MetaCyc_GHCT_2680_MONOMER
   KEGG R00734

15. L-Tyrosine:oxygen oxidoreductase (deaminating) (MNXR14134_i), EC 1.4.3.2
   H(+) + H2O + dioxygen + L-tyrosine zwitterion <-> H(+) + NH4(+) + 3-(4-hydroxyphenyl)pyruvate + hydrogen peroxide  (intracellular)
   Genes: TM1040_1734 or TM1040_1981 or TM1040_2101 or TM1040_2635
   KEGG R00729

16. L-tyrosine:pyruvate aminotransferase (MNXR18726_i), EC 2.6.1.58
   pyruvate + L-tyrosine zwitterion <-> 3-(4-hydroxyphenyl)pyruvate + L-alanine zwitterion  (intracellular)
   Genes: TM1040_1734 or TM1040_1981 or TM1040_2101 or TM1040_2635
   KEGG R09254

17. Homogentisate:oxygen 1,2-oxidoreductase (decyclizing) (MNXR2959_i), EC 1.13.11.5
   H(+) + 4-maleylacetoacetate <-> homogentisate + dioxygen  (intracellular)
   Genes: TM1040_2621 or MetaCyc_GHCT_2666_MONOMER
   KEGG R02519

18. Gentisate:oxygen 1,2-oxidoreductase (decyclizing) (MNXR7211_i), EC 1.13.11.4
   H(+) + 3-maleylpyruvate <-> dioxygen + 2,5-dihydroxybenzoate  (intracellular)
   KEGG R02656

19. L-tyrosine carboxy-lyase (tyramine-forming) (MNXR5171_i), EC 4.1.1.25, 4.1.1.28
   H(+) + L-tyrosine zwitterion <-> CO(2) + tyramine  (intracellular)
   Genes: TM1040_3466
   KEGG R00736

20. 4-Maleylacetoacetate cis-trans-isomerase (MNXR3379_i), EC 5.2.1.2
   4-maleylacetoacetate <-> 4-fumarylacetoacetate(2-)  (intracellular)
   Genes: TM1040_2626 or MetaCyc_GHCT_2671_MONOMER
   KEGG R03181

21. 4-fumarylacetoacetate fumarylhydrolase (MNXR2339_i), EC 3.7.1.2
   H2O + 4-fumarylacetoacetate(2-) <-> H(+) + acetoacetate + fumarate(2-)  (intracellular)
   Genes: TM1040_2622 or MetaCyc_GHCT_432_MONOMER or MetaCyc_GHCT_2667_MONOMER
   KEGG R01364

22. 3-fumarylpyruvate fumarylhydrolase (MNXR14732_i), EC 3.7.1.-, 3.7.1.20, 3.7.1.5
   H2O + 3-fumarylpyruvate <-> H(+) + pyruvate + fumarate(2-)  (intracellular)
   Genes: TM1040_0423
   KEGG R01085

23. R04777 (MNXR59710_i), EC 2.3.1.-
   H(+) + CoA + p-Hydroxyphenylacetylglycine <-> glycine + 4-Hydroxyphenylacetyl-CoA  (intracellular)
   Genes: TM1040_3705
   KEGG R04777

24. 5-Carboxymethyl-2-hydroxymuconate delta2,delta4-2-oxo,delta3-isomerase (MNXR41530_i), EC 5.3.3.10
   (3E)-5-oxopent-3-ene-1,2,5-tricarboxylate <-> 5-Carboxy-2-oxohept-3-enedioate  (intracellular)
   Genes: TM1040_3469
   KEGG R04379

Genes: TM1040_0582, MetaCyc_GHCT_593_MONOMER, TM1040_1597, TM1040_2493, TM1040_3263, MetaCyc_GHCT_1625_MONOMER, MetaCyc_GHCT_2537_MONOMER, MetaCyc_GHCT_2738_MONOMER, MetaCyc_GHCT_3322_MONOMER, TM1040_0040, TM1040_0536, TM1040_3466, MetaCyc_GHCT_3527_MONOMER, TM1040_2626, MetaCyc_GHCT_2671_MONOMER, TM1040_2621, MetaCyc_GHCT_2666_MONOMER, TM1040_1734, TM1040_1981, TM1040_2101, TM1040_2635, MetaCyc_GHCT_2680_MONOMER, TM1040_3705, TM1040_3469, TM1040_3464, TM1040_3463, TM1040_3468, TM1040_2622, MetaCyc_GHCT_432_MONOMER, MetaCyc_GHCT_2667_MONOMER, TM1040_0423, MetaCyc_GHCT_525_MONOMER, MetaCyc_GHCT_3692_MONOMER